alpha-Linolenic acid metabolism - Temnothorax americanus
KEGG pathway tame00592
Organism: Temnothorax americanus (Eukaryotes > Animals > Insects > Hymenoptera)
Projected from a reference pathway through KEGG orthologs, so not all of it need apply to this organism.
Only part of this genome's gene assignments is listed here.
Class: Metabolism > Lipid metabolism

Reactions
* Phosphatidylcholine => (9Z,12Z,15Z)-Octadecatrienoic acid. Phosphatidylcholine + H2O <=> 1-Acyl-sn-glycero-3-phosphocholine + (9Z,12Z,15Z)-Octadecatrienoic acid (R07859, EC 3.1.1.4). Catalysed by secretory phospholipase A2: Pla2 (143894511), 143896811, 143897019, 143907888, 143908820; phospholipase B1, membrane-associated: 143897508; calcium-independent phospholipase A2: Ipla2-via (143898050).
